Uruburuella testudinis CCUG 63373m
==================================

Carbohydrate-active enzymes of this genome, by CAZy family (locus or protein name [GenBank protein]).
Taxonomy ID: 1282863
Lineage: cellular organisms; Bacteria; Pseudomonadati; Pseudomonadota; Betaproteobacteria; Neisseriales; Neisseriaceae; Uruburuella
Glycoside Hydrolases (GH) in 14 proteins; GlycosylTransferases (GT) in 26 proteins; Carbohydrate Esterases (CE) in 3 proteins; Carbohydrate-Binding Modules (CBM) in 7 proteins

GH3
  LVJ83_03725 (NagZ) [UOO82581.1]
GH13
  LVJ83_07230 (GtfA) [UOO80783.1]
GH23
  LVJ83_11800 [UOO81592.1]
  LVJ83_04140 [UOO82659.1]
GH23+CBM50+CBM50+CBM50
  LVJ83_09185 [UOO81148.1]
GH77+CBM48+GH13
  LVJ83_03555 (GlgB) [UOO82550.1]
GH102
  LVJ83_00550 [UOO83164.1]
GH103
  LVJ83_07735 (MltB) [UOO80879.1]
GH108
  LVJ83_04860 [UOO82799.1]
GHnc
  LVJ83_01080 [UOO82102.1]
  LVJ83_04225 (MltG) [UOO82676.1]
GT1
  LVJ83_00185 [UOO81935.1]
GT2
  LVJ83_11725 (PgaC) [UOO81577.1]
  LVJ83_05980 [UOO83005.1]
  LVJ83_06920 [UOO80725.1]
  LVJ83_12630 [UOO81744.1]
  LVJ83_09785 [UOO81250.1]
GT2+GT2
  LVJ83_12615 [UOO81741.1]
GT4
  LVJ83_03490 [UOO82543.1]
  LVJ83_02560 [UOO82377.1]
  LVJ83_02570 [UOO82379.1]
  LVJ83_02555 [UOO82376.1]
GT5
  LVJ83_03570 (GlgA) [UOO82553.1]
GT9
  LVJ83_05470 (WaaF) [UOO82911.1]
  LVJ83_12155 (RfaQ) [UOO81657.1]
  LVJ83_00320 (WaaC) [UOO81961.1]
GT19
  LVJ83_02125 (LpxB) [UOO82296.1]
GT28
  LVJ83_01485 (MurG) [UOO82175.1]
GT30
  LVJ83_00440 (WaaA) [UOO81982.1]
GT35
  LVJ83_03575 [UOO82554.1]
GT51
  LVJ83_12025 (MtgA) [UOO81632.1]
GT104
  LVJ83_07705 (EarP) [UOO80873.1]
GT107+GT107
  LVJ83_12650 [UOO83284.1]
GT119
  LVJ83_01480 (FtsW) [UOO82174.1]
  LVJ83_10915 (RodA) [UOO83259.1]
GTnc
  LVJ83_03425 [UOO82532.1]
  LVJ83_03420 [UOO82531.1]
CE4
  LVJ83_09990 (PuuE) [UOO81288.1]
CE4+GH153
  LVJ83_11730 (PgaB) [UOO81578.1]
CE11
  LVJ83_00300 (LpxC) [UOO81957.1]
CBM48+GH13
  LVJ83_03560 (GlgX) [UOO82551.1]
CBM50
  LVJ83_12980 [UOO81802.1]
  LVJ83_09535 (LysM) [UOO81208.1]
  LVJ83_06020 [UOO83013.1]
  LVJ83_01965 [UOO82267.1]